# Novobiocin biosynthesis - Pseudoxanthomonas winnipegensis
KEGG pathway pwi00401
Organism: Pseudoxanthomonas winnipegensis (Prokaryotes > Bacteria > other Gammaproteobacteria > Pseudoxanthomonas)
The steps and any description are KEGG's general ones. This genome's genes are matched to them by orthology.
Class: Metabolism > Biosynthesis of other secondary metabolites

## Reactions
  L-Tyrosine <=> 3-(4-Hydroxyphenyl)pyruvate. L-Tyrosine + 2-Oxoglutarate <=> 3-(4-Hydroxyphenyl)pyruvate + L-Glutamate (R00734, EC 2.6.1.57, 2.6.1.9). Catalysed by histidinol-phosphate aminotransferase: MWN52_03870, hisC (MWN52_08755); aromatic-amino-acid transaminase: MWN52_00260.
